neurosporaxanthin biosynthesis in Saccharina japonica
Subsystem of sjapgem S.japonica carotenoid curated, a genome-scale metabolic model of Saccharina japonica. It holds 3 reactions and 4 genes.

- all-trans-3,4-didehydrolycopene -> torulene in the cytosol. torulene synthase, no gene assigned.
- torulene + oxygen -> 4'-apo-β-carotenal + 3-methyl-2-butenal in the cytosol. CAO-2, encoded by (SJ17463) or (SJ09694) or (SJ10882) or (SJ18790).
- all-trans-3,4-didehydrolycopene -> apo-4'-lycopenal in the cytosol. RXN-11999, encoded by (SJ17463) or (SJ09694) or (SJ10882) or (SJ18790).

Genes: SJ17463, SJ09694, SJ10882, SJ18790